Organism: Phyllostachys edulis
Source: MosobambooCyc enzyme list, placed on PMN pathways by enzyme name (computationally predicted pathway/genome database)

Reaction steps:
1. S-adenosyl-L-methionine + O-phosphoethanolamine => H+ + S-adenosyl-L-homocysteine + N-methylethanolamine phosphate (EC 2.1.1.103)
   enzyme: phosphoethanolamine N-methyltransferase, encoded by PH02Gene48626, PH02Gene49595, PH02Gene18982, PH02Gene38410, PH02Gene15626, PH02Gene21093, PH02Gene40785, PH02Gene03447, PH02Gene19085, PH02Gene33694, PH02Gene45156, PH02Gene06574, PH02Gene50988, PH02Gene51444, PH02Gene01454, PH02Gene51038, PH02Gene51082, PH02Gene51439, PH02Gene11425, PH02Gene13585, PH02Gene34682, PH02Gene38383
2. S-adenosyl-L-methionine + N-methylethanolamine phosphate => H+ + N-dimethylethanolamine phosphate + S-adenosyl-L-homocysteine (EC 2.1.1.103)
   no enzyme is linked to this step in the database
3. H+ + N-dimethylethanolamine phosphate + CTP => CDP-N-dimethylethanolamine + diphosphate (EC 2.7.7)
   no enzyme is linked to this step in the database
4. CDP-N-dimethylethanolamine + a 1,2-diacyl-sn-glycerol => a phosphatidyl-N-dimethylethanolamine + CMP + H+ (EC 2.7.8)
   no enzyme is linked to this step in the database
5. S-adenosyl-L-methionine + a phosphatidyl-N-dimethylethanolamine => a phosphatidylcholine + S-adenosyl-L-homocysteine + H+ (EC 2.1.1.71)
   no enzyme is linked to this step in the database

Genes (22): PH02Gene48626, PH02Gene49595, PH02Gene18982, PH02Gene38410, PH02Gene15626, PH02Gene21093, PH02Gene40785, PH02Gene03447, PH02Gene19085, PH02Gene33694, PH02Gene45156, PH02Gene06574, PH02Gene50988, PH02Gene51444, PH02Gene01454, PH02Gene51038, PH02Gene51082, PH02Gene51439, PH02Gene11425, PH02Gene13585, PH02Gene34682, PH02Gene38383

Pathway name: phosphatidylcholine biosynthesis IV

Identifier: PWY4FS-4
Pathway class: Phosphatidylcholine Biosynthesis
Evidence in the reference record: experimental
References: PMID 7998981, 16666464, 16666397

Summary (from the reference record of this pathway):
Phosphatidylcholine is one of the major constituents of membrane phospholipids (see superpathway of phospholipid biosynthesis II (plants)). The phosphatidylcholine biosynthetic pathways vary among different organisms. There are at least four alternative routes have been reported in plants. Two additional routes were reported in animals[PMID 438165] and bacteria[PMID 10858449]. 1) The Kennedy pathway (phosphatidylcholine biosynthesis I) depends on choline kinase and on the availability of choline. 2) The second pathway (phosphatidylcholine biosynthesis II) depends on three consecutive N-methylation steps that are carried out on phospho-bases, phosphoethanolamine, phospho-N-methylethanolamine, and phospho-N-dimethylethanolamine. 3) The third pathway (phosphatidylcholine biosynthesis IV) depends on an initial N-methylation with phospho-base phosphoethanolamine, and followed by two downstream N-methylations on phosphatidyl-bases, phosphatidyl-N-methylethanolamine and phosphatidyl-N-dimethylethanolamine. In plants, phosphatidyl-N-methylethanolamine is believed to be derived from CDP-methylethanolamine, whereas in animals, it is a direct methylation product from phosphatidylethanolamine[PMID 438165]. 4) The forth pathway (depicted here) depends on two N-methylations with phospho-base phosphoethanolamine and phospho-N-methylethanolamine, followed by a downstream N-methylation on phosphatidyl-base phosphatidyl-N-dimethylethanolamine. Radio tracer experiments with crude cell extracts suggested such a pathway in carrot[PMID 16666464] and in olive[PMID 7998981].
